Organism: Rattus norvegicus (translated from human by orthology)
Evidence: text mining, prediction, high-throughput screens or automatic expansion of pathway diagrams; not curated as such by hand

Text-mined or predicted regulation:
Cebpb (CCAAT/enhancer-binding protein beta) induces transcription of [this gene product] [ExTRI, GEREDB; PMID 15294971, 24067965]
Cebpd (CCAAT/enhancer-binding protein delta) induces transcription of [this gene product] [GEREDB; PMID 15294971]
Cebpe (CCAAT/enhancer-binding protein epsilon) induces transcription of [this gene product] [GEREDB; PMID 15294971]
Esr1 induces transcription of [this gene product] [ExTRI; PMID 19724876]
Irf3 induces transcription of [this gene product] [ExTRI; PMID 18539711]
Transcription factors without a cited paper, each regulates transcription of [this gene product]: A0A8I5ZMQ8 [JASPAR, PAZAR, DoRothEA confidence C]; Egr1, Ets1, Fos, Gata3, Tfap2c [PAZAR, DoRothEA confidence D]; Gata2 [ENCODE-proximal]

Target: A6I2Q1
Identifier: A6I2Q1